Organism: Secale cereale
Source: MapMan bin assignment (PLAZA 5.0)

Genes assigned to this bin (4):
GWHGASIY035853, GWHGASIY035847, GWHGASIY025720, GWHGASIY009248

MapMan bin: Amino acid metabolism > biosynthesis > shikimate family > tryptophan > indole-3-glycerol phosphate synthase
Identifier: 4.1.5.3.4
Parent bin: Amino acid metabolism > biosynthesis > shikimate family > tryptophan
